MapMan bin: Lipid metabolism > glycerolipid biosynthesis > phosphatidate > plastidial phosphatidate biosynthesis
Species: Utricularia gibba
Database: MapMan bin assignment (PLAZA 5.0)
Identifier: 5.2.1.1
Parent bin: Lipid metabolism > glycerolipid biosynthesis > phosphatidate
Child terms with annotated genes: Lipid metabolism > glycerolipid biosynthesis > phosphatidate > plastidial phosphatidate biosynthesis > glycerol-3-phosphate acyltransferase (ATS1) (1); Lipid metabolism > glycerolipid biosynthesis > phosphatidate > plastidial phosphatidate biosynthesis > lysophosphatidate acyltransferase (ATS2) (1)

Lipid metabolism > glycerolipid biosynthesis > phosphatidate > plastidial phosphatidate biosynthesis > glycerol-3-phosphate acyltransferase (ATS1) (1):
unitig_32.g10899

Lipid metabolism > glycerolipid biosynthesis > phosphatidate > plastidial phosphatidate biosynthesis > lysophosphatidate acyltransferase (ATS2) (1):
unitig_746.g26565
